NAD(+) biosynthesis in Acidiphilium rubrum

Class: Cofactor biosynthesis. Proteins placed by automatic annotation (unreviewed entries).

Sub-pathway: NAD(+) from deamido-NAD(+) (L-Gln route)
Step 1 of 1: NAD(+) synthase (glutamine-hydrolyzing) (EC 6.3.5.1). Genes: nadE (SAMN05421828_11584, A0A8G2CLV9)
  deamido-NAD(+) + L-glutamine + ATP + H2O = L-glutamate + AMP + diphosphate + NAD(+) + H(+) [RHEA:24384]

Sub-pathway: iminoaspartate from L-aspartate (oxidase route)
Step 1 of 1: L-aspartate oxidase (EC 1.4.3.16). Genes: SAMN05421828_11482 (A0A8G2CMT8)
  L-aspartate + O2 = iminosuccinate + H2O2 [RHEA:25876]

Sub-pathway: quinolinate from L-kynurenine
Step 2 of 3: kynureninase (EC 3.7.1.3). Genes: kynU (SAMN05421828_12142, A0A8G2FLL8)
  3-hydroxy-L-kynurenine + H2O = 3-hydroxyanthranilate + L-alanine + H(+) [RHEA:25143]
  L-kynurenine + H2O = anthranilate + L-alanine + H(+) [RHEA:16813]

Sub-pathway: quinolinate from iminoaspartate
Step 1 of 1: quinolinate synthase (EC 2.5.1.72). Genes: nadA (SAMN05421828_11481, A0A8G2CLN5)
  iminosuccinate + dihydroxyacetone phosphate = quinolinate + phosphate + 2 H2O + H(+) [RHEA:25888]

Sub-pathway: nicotinate D-ribonucleotide from quinolinate
Step 1 of 1: nicotinate-nucleotide diphosphorylase (carboxylating) (EC 2.4.2.19). Genes: SAMN05421828_11483 (A0A8G2CLN8)
  nicotinate beta-D-ribonucleotide + CO2 + diphosphate = quinolinate + 5-phospho-alpha-D-ribose 1-diphosphate + 2 H(+) [RHEA:12733]
